Protein modification > lipidation > Cys-linked prenylation > farnesyl-L-cysteine lyase (FLCY)
Digitaria exilis, MapMan bin assignment (PLAZA 5.0)

Identifier: 18.3.2.2
Parent bin: Protein modification > lipidation > Cys-linked prenylation

Genes assigned to this bin (2):
- Dexi7A01G0024260
- Dexi7B01G0024780
